Organism: Croceimicrobium hydrocarbonivorans. Proteins placed by automatic annotation (unreviewed entries).

Member: lipid IVA 3-deoxy-D-manno-octulosonic acid transferase (EC 2.4.99.12). Genes: H4K34_11975 (A0A7H0VBJ4)
  lipid IVA (E. coli) + CMP-3-deoxy-beta-D-manno-octulosonate = alpha-Kdo-(2->6)-lipid IVA (E. coli) + CMP + H(+) [RHEA:28066]

Pathway: LPS core biosynthesis (bacterial outer membrane biogenesis) in Croceimicrobium hydrocarbonivorans.
